UDP-alpha-D-xylose biosynthesis in Actinopolyspora mzabensis

Class: Nucleotide-sugar biosynthesis. Proteins placed by automatic annotation (unreviewed entries).

Other members. Genes: SAMN04487820_103237 (A0A1G8Y470)
